MapMan bin: Coenzyme metabolism > tetrapyrrol biosynthesis > protoporphyrin IX formation > coproporphyrinogen III oxidase activities > oxygen-independent coproporphyrinogen III oxidase (HemN)
Species: Allium sativum
Database: MapMan bin assignment (PLAZA 5.0)
Identifier: 7.12.4.2.2
Parent bin: Coenzyme metabolism > tetrapyrrol biosynthesis > protoporphyrin IX formation > coproporphyrinogen III oxidase activities

Genes assigned to this bin (1):
- Asa6G04171
